CTP biosynthesis via salvage pathway in Lactobacillus hamsteri DSM 5661 = JCM 6256

Class: Pyrimidine metabolism. Proteins placed by automatic annotation (unreviewed entries).

Sub-pathway: CTP from cytidine
Step 1 of 3: uridine/cytidine kinase (EC 2.7.1.48). Genes: udk (FC39_GL000787, A0A0R1YK38)
  cytidine + ATP = CMP + ADP + H(+) [RHEA:24674]
  uridine + ATP = UMP + ADP + H(+) [RHEA:16825]
